Organism: Streptomyces atratus. Proteins placed by automatic annotation (unreviewed entries).

Other members. Genes: SAMN02787144_100963 (A0A1K2BNY4), SAMN02787144_102597 (A0A1K2F045)

Pathway: 1,4-dihydroxy-2-naphthoate biosynthesis (quinol/quinone metabolism) in Streptomyces atratus.
